A KEGG organism pathway
Organism: Aeromonas veronii B565 (Prokaryotes > Bacteria > other Gammaproteobacteria > Aeromonas)
Derived from the reference map by orthology, which does not show that the pathway is active here.

Reactions:
L-Tyrosine <=> 3-(4-Hydroxyphenyl)pyruvate. L-Tyrosine + 2-Oxoglutarate <=> 3-(4-Hydroxyphenyl)pyruvate + L-Glutamate (R00734, EC 2.6.1.1, 2.6.1.57, 2.6.1.9). Catalysed by aspartate aminotransferase: B565_2496; histidinol-phosphate aminotransferase: B565_1879; aromatic-amino-acid transaminase: B565_3541.
Prephenate => 3-(4-Hydroxyphenyl)pyruvate. Prephenate + NAD+ <=> 3-(4-Hydroxyphenyl)pyruvate + CO2 + NADH + H+ (R01728, EC 1.3.1.12). Catalysed by chorismate mutase / prephenate dehydrogenase: B565_1415.

This pathway is Novobiocin biosynthesis - Aeromonas veronii B565.
KEGG pathway avr00401
Class: Metabolism > Biosynthesis of other secondary metabolites
